XMP biosynthesis via salvage pathway in Oceanibacterium hippocampi

Class: Purine metabolism. Proteins placed by automatic annotation (unreviewed entries).

Sub-pathway: XMP from xanthine
Step 1 of 1: xanthine phosphoribosyltransferase (EC 2.4.2.22); hypoxanthine phosphoribosyltransferase (EC 2.4.2.8). Genes: gpt (OCH7691_01548, A0A1Y5SDM7)
  XMP + diphosphate = xanthine + 5-phospho-alpha-D-ribose 1-diphosphate [RHEA:10800]
  IMP + diphosphate = hypoxanthine + 5-phospho-alpha-D-ribose 1-diphosphate [RHEA:17973]
  GMP + diphosphate = guanine + 5-phospho-alpha-D-ribose 1-diphosphate [RHEA:25424]
